# Cell wall organisation > sporopollenin > exine wall formation > primexine deposition factor (NPU)

Organism: Triticum aestivum
Source: MapMan bin assignment (PLAZA 5.0)

Genes assigned to this bin (3):
- LOC123039901 (uncharacterized LOC123039901)
- LOC123114204 (uncharacterized LOC123114204)
- LOC123180641 (uncharacterized LOC123180641)

Identifier: 21.8.3.3
Parent bin: Cell wall organisation > sporopollenin > exine wall formation
